Beta-alanine metabolism in Sphingobium amiense NBRC 102518
Subsystem of AGORA2 Sphingobium amiense NBRC 102518, a genome-scale metabolic model of Sphingobium amiense NBRC 102518, version 2.01. It holds 4 reactions and 13 genes.

1. Aminobutyraldehyde Dehydrogenase, EC 1.2.1.-, 1.2.1.19, 1.2.1.3
   4-Aminobutanal + H2O + NAD+ -> 4-Aminobutanoate + 2 H+ + NADH  (cytosol)
   Genes: SAM01S_RS13705 or SAM01S_RS10020 or SAM01S_RS00730 or SAM01S_RS11340 or SAM01S_RS11430 or SAM01S_RS20395 or SAM01S_RS16910 or SAM01S_RS01260 or SAM01S_RS00605 or SAM01S_RS21155 or SAM01S_RS09140 or SAM01S_RS10065 or SAM01S_RS16905

2. 4-Aminobutyraldehyde:nad[c]+ oxidoreductase, EC 1.2.1.3
   4-Aminobutanal + H2O + NADP+ <-> 4-Aminobutanoate + 2 H+ + NADPH  (cytosol)
   Genes: SAM01S_RS16905 or SAM01S_RS21155 or SAM01S_RS09140 or SAM01S_RS10065 or SAM01S_RS20395 or SAM01S_RS16910 or SAM01S_RS01260 or SAM01S_RS00605 or SAM01S_RS13705 or SAM01S_RS10020 or SAM01S_RS00730 or SAM01S_RS11430 or SAM01S_RS11340

3. Aspartate 1-Decarboxylase, EC 4.1.1.11, 4.1.1.15
   L-aspartate + H+ -> beta-alanine + CO2  (cytosol)

4. Beta-Aminopropion Aldehyde:NAD+ Oxidoreductase
   beta-Aminopropion aldehyde + H2O + NAD+ -> beta-alanine + 2 H+ + NADH  (cytosol)
   Genes: SAM01S_RS00605 or SAM01S_RS20395 or SAM01S_RS16910 or SAM01S_RS01260 or SAM01S_RS00730 or SAM01S_RS11430 or SAM01S_RS11340 or SAM01S_RS10020 or SAM01S_RS13705 or SAM01S_RS16905 or SAM01S_RS10065 or SAM01S_RS21155 or SAM01S_RS09140

Genes: SAM01S_RS13705, SAM01S_RS10020, SAM01S_RS00730, SAM01S_RS11340, SAM01S_RS11430, SAM01S_RS20395, SAM01S_RS16910, SAM01S_RS01260, SAM01S_RS00605, SAM01S_RS21155, SAM01S_RS09140, SAM01S_RS10065, SAM01S_RS16905